Organism: Borrelia hermsii HS1, genome GCF_001660005.1 (Spirochaetota); 5 of 8 orthologous groups of one pathway present.

- NtpA, Archaeal/vacuolar-type H+-ATPase catalytic subunit A/Vma1 (COG1155; EC 7.1.2.2): AXX13_RS00455 (WP_012421872.1, 579 aa)
- NtpB, Archaeal/vacuolar-type H+-ATPase subunit B/Vma2 (COG1156; EC 7.1.2.2): AXX13_RS00450 (WP_012421871.1, 433 aa)
- NtpI, Archaeal/vacuolar-type H+-ATPase subunit I/STV1 (COG1269; EC 7.1.2.2): AXX13_RS00440 (WP_043924380.1, 609 aa)
- NtpE, Archaeal/vacuolar-type H+-ATPase subunit E/Vma4 (COG1390; EC 7.1.2.2): AXX13_RS00465 (WP_012421874.1, 198 aa)
- NtpD, Archaeal/vacuolar-type H+-ATPase subunit D/Vma8 (COG1394; EC 7.1.2.2): AXX13_RS00445 (WP_025399446.1, 198 aa)
Not found in this genome: NtpF (COG1436), NtpC (COG1527), NtpH (COG2811)

Pathway or system: A/V-type ATP synthase.
